A KEGG organism pathway
Organism: Caldichromatium japonicum (Prokaryotes > Bacteria > other Gammaproteobacteria > Caldichromatium)
Projected from a reference pathway through KEGG orthologs, so not all of it need apply to this organism.

Reaction sequence 1:
1) Phosphoenolpyruvate + D-Erythrose 4-phosphate => 2-Dehydro-3-deoxy-D-arabino-heptonate 7-phosphate. Phosphoenolpyruvate + D-Erythrose 4-phosphate + H2O <=> 2-Dehydro-3-deoxy-D-arabino-heptonate 7-phosphate + Orthophosphate (R01826, EC 2.5.1.54). Catalysed by 3-deoxy-7-phosphoheptulonate synthase: GWK36_11605.
2) 2-Dehydro-3-deoxy-D-arabino-heptonate 7-phosphate => 3-Dehydroquinate. 2-Dehydro-3-deoxy-D-arabino-heptonate 7-phosphate <=> 3-Dehydroquinate + Orthophosphate (R03083, EC 4.2.3.4). Catalysed by 3-dehydroquinate synthase: aroB (GWK36_00200).
3) 3-Dehydroquinate <=> 3-Dehydroshikimate. 3-Dehydroquinate <=> 3-Dehydroshikimate + H2O (R03084, EC 4.2.1.10). Catalysed by 3-dehydroquinate dehydratase II: aroQ (GWK36_08930).
4) 3-Dehydroshikimate <=> Shikimate. Shikimate + NADP+ <=> 3-Dehydroshikimate + NADPH + H+ (R02413, EC 1.1.1.25). Catalysed by shikimate dehydrogenase: aroE (GWK36_10605).
5) Shikimate => Shikimate 3-phosphate. ATP + Shikimate <=> ADP + Shikimate 3-phosphate (R02412, EC 2.7.1.71). Catalysed by shikimate kinase: aroK (GWK36_00205).
6) Shikimate 3-phosphate <=> 5-O-(1-Carboxyvinyl)-3-phosphoshikimate. Phosphoenolpyruvate + Shikimate 3-phosphate <=> Orthophosphate + 5-O-(1-Carboxyvinyl)-3-phosphoshikimate (R03460, EC 2.5.1.19). Catalysed by 3-phosphoshikimate 1-carboxyvinyltransferase: aroA (GWK36_04605).
7) 5-O-(1-Carboxyvinyl)-3-phosphoshikimate => Chorismate. 5-O-(1-Carboxyvinyl)-3-phosphoshikimate <=> Chorismate + Orthophosphate (R01714, EC 4.2.3.5). Catalysed by chorismate synthase: aroC (GWK36_09865).

Reaction sequence 2:
1) Chorismate => Anthranilate. Chorismate + Ammonia <=> Anthranilate + Pyruvate + H2O (R00985, EC 4.1.3.27). Catalysed by anthranilate synthase component I: GWK36_01255; anthranilate synthase component II: GWK36_02360. Alternatively: Chorismate + L-Glutamine <=> Anthranilate + Pyruvate + L-Glutamate (R00986, EC 4.1.3.27). Catalysed by anthranilate synthase component I: GWK36_01255; anthranilate synthase component II: GWK36_02360.
2) Anthranilate <=> N-(5-Phospho-D-ribosyl)anthranilate. N-(5-Phospho-D-ribosyl)anthranilate + Diphosphate <=> Anthranilate + 5-Phospho-alpha-D-ribose 1-diphosphate (R01073, EC 2.4.2.18). Catalysed by anthranilate phosphoribosyltransferase: trpD (GWK36_02365).
3) N-(5-Phospho-D-ribosyl)anthranilate <=> 1-(2-Carboxyphenylamino)-1-deoxy-D-ribulose 5-phosphate (R03509, EC 5.3.1.24). Catalysed by phosphoribosylanthranilate isomerase: GWK36_01150.
4) 1-(2-Carboxyphenylamino)-1-deoxy-D-ribulose 5-phosphate <=> Indoleglycerol phosphate. 1-(2-Carboxyphenylamino)-1-deoxy-D-ribulose 5-phosphate <=> Indoleglycerol phosphate + CO2 + H2O (R03508, EC 4.1.1.48). Catalysed by indole-3-glycerol phosphate synthase: trpC (GWK36_02370).
5) Indoleglycerol phosphate <=> L-Tryptophan. L-Serine + Indoleglycerol phosphate <=> L-Tryptophan + D-Glyceraldehyde 3-phosphate + H2O (R02722, EC 4.2.1.20). Catalysed by tryptophan synthase alpha chain: GWK36_01160; tryptophan synthase beta chain: trpB (GWK36_01155); tryptophan synthase beta chain: GWK36_06595.

Reaction sequence 3:
1) Chorismate <=> Prephenate (R01715, EC 5.4.99.5). Catalysed by chorismate mutase / prephenate dehydratase: pheA (GWK36_08120).
2) Prephenate <=> 3-(4-Hydroxyphenyl)pyruvate. Prephenate + NAD+ <=> 3-(4-Hydroxyphenyl)pyruvate + CO2 + NADH + H+ (R01728, EC 1.3.1.12). Catalysed by prephenate dehydrogenase: GWK36_08110.
3) 3-(4-Hydroxyphenyl)pyruvate <=> L-Tyrosine. L-Tyrosine + 2-Oxoglutarate <=> 3-(4-Hydroxyphenyl)pyruvate + L-Glutamate (R00734, EC 2.6.1.1, 2.6.1.9). Catalysed by aspartate aminotransferase: GWK36_00475; histidinol-phosphate aminotransferase: GWK36_01940, GWK36_08115.

Further reactions:
Prephenate => Phenylpyruvate. Prephenate <=> Phenylpyruvate + H2O + CO2 (R01373, EC 4.2.1.51). Catalysed by chorismate mutase / prephenate dehydratase: pheA.
Phenylpyruvate <=> L-Phenylalanine. L-Phenylalanine + 2-Oxoglutarate <=> Phenylpyruvate + L-Glutamate (R00694, EC 2.6.1.1, 2.6.1.9). Catalysed by aspartate aminotransferase: GWK36_00475; histidinol-phosphate aminotransferase: GWK36_01940, GWK36_08115.
L-Arogenate => L-Phenylalanine. L-Arogenate <=> L-Phenylalanine + H2O + CO2 (R00691, EC 4.2.1.51). Catalysed by chorismate mutase / prephenate dehydratase: pheA.
Indoleglycerol phosphate <=> Indole. Indoleglycerol phosphate <=> Indole + D-Glyceraldehyde 3-phosphate (R02340, EC 4.2.1.20). Catalysed by tryptophan synthase alpha chain: GWK36_01160; tryptophan synthase beta chain: trpB; tryptophan synthase beta chain: GWK36_06595.
Indole => L-Tryptophan. L-Serine + Indole <=> L-Tryptophan + H2O (R00674, EC 4.2.1.20). Catalysed by tryptophan synthase alpha chain: GWK36_01160; tryptophan synthase beta chain: trpB; tryptophan synthase beta chain: GWK36_06595.

Name of this pathway: Phenylalanine, tyrosine and tryptophan biosynthesis - Caldichromatium japonicum
KEGG pathway cjap00400
Class: Metabolism > Amino acid metabolism

Modules complete in this genome:
Shikimate pathway, phosphoenolpyruvate + erythrose-4P => chorismate (M00022)
Tryptophan biosynthesis, chorismate => tryptophan (M00023)
